L-leucine degradation I

Organism: Physcomitrella patens
Source: MossCyc enzyme list, placed on PMN pathways by enzyme name (computationally predicted pathway/genome database)

Steps:
1. L-leucine + 2-oxoglutarate <=> L-glutamate + 4-methyl-2-oxopentanoate (EC 2.6.1.6, 2.6.1.42; BRANCHED-CHAINAMINOTRANSFERLEU-RXN)
   enzyme: leucine transaminase, encoded by Pp3c6_5420, Pp3c10_12890, Pp3c25_6670, Pp3c14_21300, Pp3c16_17790, Pp3c26_5250, Pp3c17_21600, Pp3c1_40350, Pp3c3_15010
2. 4-methyl-2-oxopentanoate + coenzyme A + NAD+ => isovaleryl-CoA + CO2 + NADH (EC 1.2.1.25; 2KETO-4METHYL-PENTANOATE-DEHYDROG-RXN)
   no enzyme is linked to this step in the database
3. isovaleryl-CoA + an oxidized electron-transfer flavoprotein + H+ => 3-methylcrotonyl-CoA + a reduced electron-transfer flavoprotein (EC 1.3.8.4; RXN0-2301)
   enzyme: isovaleryl-CoA dehydrogenase, encoded by Pp3c16_2020
4. 3-methylcrotonyl-CoA + hydrogen carbonate + ATP => 3-methylglutaconyl-CoA + ADP + phosphate + H+ (EC 6.4.1.4; METHYLCROTONYL-COA-CARBOXYLASE-RXN)
   enzyme: 3-methylcrotonyl-CoA carboxylase, encoded by Pp3c18_10570, Pp3c3_22750
5. H2O + 3-methylglutaconyl-CoA => (S)-3-hydroxy-3-methylglutaryl-CoA (EC 4.2.1.18; METHYLGLUTACONYL-COA-HYDRATASE-RXN)
   enzyme: methylglutaconyl-CoA hydratase, encoded by Pp3c5_611, Pp3c16_17130
6. (S)-3-hydroxy-3-methylglutaryl-CoA => acetoacetate + acetyl-CoA (EC 4.1.3.4; HYDROXYMETHYLGLUTARYL-COA-LYASE-RXN)
   enzyme: hydroxymethylglutaryl-CoA lyase, encoded by Pp3c10_360, Pp3c11_25880, Pp3c7_480

Genes (17): Pp3c6_5420, Pp3c10_12890, Pp3c25_6670, Pp3c14_21300, Pp3c16_17790, Pp3c26_5250, Pp3c17_21600, Pp3c1_40350, Pp3c3_15010, Pp3c16_2020, Pp3c18_10570, Pp3c3_22750, Pp3c5_611, Pp3c16_17130, Pp3c10_360, Pp3c11_25880, Pp3c7_480

Identifier: LEU-DEG2-PWY
Pathway class: L-leucine Degradation
Evidence in the reference record: computational

Summary (from the reference record of this pathway):
In plants the branched-chain amino acids, leucine, isoleucine and valine, can be broken down. The end products of the catabolic pathways, acetyl-CoA, propionyl-CoA and acetoacetate, enter the TCA cycle to generate energy. The branched-chain amino acids promote their own degradations, but only during seed germination, senescence, or under sugar starvation. It suggests the degradation pathways provide alternative carbon sources for the plant during severe conditions. In addition, the branched-chain amino acids and their derived alpha-keto acids are cytotoxic. Thus the degradation pathways may be an important detoxification mechanism to prevent their build-up. Degradation of the three branched-chain amino acids shares the same enzymes for the initial steps. All the Arabidopsis enzymes for leucine degradation have been detected in mitochondria [PMID 14764908], suggesting a mitochondrial location of the pathway. A few later step enzymes for isoleucine and valine degradation were not detected in this organelle. Rather, they were found in peroxisomes. It is possible that the degradation of isoleucine and valine spans mitochondria and peroxisomes in Arabidopsis [PMID 14764908]. In some other plants including mung bean and sunflower, isolated peroxisomes can convert labeled branched-chain amino acids to propionyl- and acetyl-CoAs. It indicates peroxisomes could be the sole location of branched-chain amino acid degradation pathways in certain species [PMID 16666252, 16667190].
